One subsystem of EMBL GEMs Chlorogloeopsis fritschii PCC 6912, a genome-scale metabolic model of Chlorogloeopsis fritschii PCC 6912: 4 reactions and 8 genes.
The model file names no subsystems; reactions are grouped by the subsystem or pathway that their identifiers have in BiGG, VMH, KEGG or MetaCyc, so a group may be only a fragment of its pathway.

reaction | equation | compartment | EC | gene rule | PMID
Formate Dehydrogenase (ferrocytochrome c6) (periplasm) | Formate [cytosol] + 2 Ferricytochrome c6 [periplasm] => CO2 [cytosol] + H+ [cytosol] + 2 Ferrocytochrome c6 [periplasm] | several | - | WP_016875763.1 | -
Glycolate oxidase | Glycolate + O2 => Glyoxylate + Hydrogen peroxide | cytosol | 1.1.3.15 | WP_016875429.1 or (WP_016872628.1 and WP_016874330.1 and WP_016874331.1) or (WP_016874330.1 and WP_016874331.1 and WP_016877770.1) | -
Glyoxylate oxidase | Glyoxylate + H2O + NAD+ => 2 H+ + NADH + Oxalate | cytosol | - | WP_016874813.1 | -
Glyoxylate dehydrogenase | Glyoxylate + H2O + O2 => H+ + Hydrogen peroxide + Oxalate | cytosol | 1.2.3.5 | WP_016874015.1 | -

Subsystem: Glyoxylate and dicarboxylate metabolism